Organism: Paramagnetospirillum marisnigri. Proteins placed by automatic annotation (unreviewed entries).

Sub-pathway: L-valine from pyruvate
Step 1 of 4: acetolactate synthase (EC 2.2.1.6). Genes: A6A04_18830 (A0A178MP67), A6A04_18835 (A0A178MPA7)
  2 pyruvate + H(+) = (2S)-2-acetolactate + CO2 [RHEA:25249]
Step 2 of 4: ketol-acid reductoisomerase (NADP(+)) (EC 1.1.1.86); ketol-acid reductoisomerase [NAD(P)(+)] (EC 1.1.1.383). Genes: ilvC (A6A04_18825, A0A178MMM5)
  (2R)-2,3-dihydroxy-3-methylbutanoate + NADP(+) = (2S)-2-acetolactate + NADPH + H(+) [RHEA:22068]
  (2R,3R)-2,3-dihydroxy-3-methylpentanoate + NADP(+) = (S)-2-ethyl-2-hydroxy-3-oxobutanoate + NADPH + H(+) [RHEA:13493]
Step 3 of 4: dihydroxy-acid dehydratase (EC 4.2.1.9). Genes: ilvD (A6A04_09285, A0A178M7M7)
  (2R,3R)-2,3-dihydroxy-3-methylpentanoate = (S)-3-methyl-2-oxopentanoate + H2O [RHEA:27694]
  (2R)-2,3-dihydroxy-3-methylbutanoate = 3-methyl-2-oxobutanoate + H2O [RHEA:24809]
Step 4 of 4: branched-chain-amino-acid transaminase (EC 2.6.1.42). Genes: ilvE (A6A04_05985, A0A178MET2)
  L-valine + 2-oxoglutarate = 3-methyl-2-oxobutanoate + L-glutamate [RHEA:24813]
  L-leucine + 2-oxoglutarate = 4-methyl-2-oxopentanoate + L-glutamate [RHEA:18321]
  L-isoleucine + 2-oxoglutarate = (S)-3-methyl-2-oxopentanoate + L-glutamate [RHEA:24801]

Pathway: L-valine biosynthesis (amino-acid biosynthesis) in Paramagnetospirillum marisnigri.
